Riboflavin metabolism in Thermosulfurimonas dismutans S95
Subsystem of EMBL GEMs Thermosulfurimonas dismutans S95, a genome-scale metabolic model of Thermosulfurimonas dismutans S95. It holds 3 reactions and 2 genes.
The model file names no subsystems; reactions are grouped by the subsystem or pathway that their identifiers have in BiGG, VMH, KEGG or MetaCyc, so a group may be only a fragment of its pathway.

1. ACP1 FMN (ACP1_FMN), EC 3.1.3.2
   FMN + H2O => Phosphate + Riboflavin  (cytosol)
   Genes: WP_068670864.1

2. GTP cyclohydrolase II (GTPCII)
   GTP + 3 H2O => Formate + 2 H+ + Diphosphate + 2 5 Diamino 6 hydroxy 4 5 phosphoribosylamino pyrimidine  (cytosol)

3. Diaminohydroxyphosphoribosylaminopyrimidine deaminase (DHPPDA)
   H+ + H2O + 2 5 Diamino 6 hydroxy 4 5 phosphoribosylamino pyrimidine => 5-Amino-6-(5'-phosphoribosylamino)uracil + Ammonium  (cytosol)
   Genes: WP_068669598.1

Genes: WP_068670864.1, WP_068669598.1